Pathway: Caprolactam degradation - Acinetobacter equi
KEGG pathway aei00930
Organism: Acinetobacter equi (Prokaryotes > Bacteria > other Gammaproteobacteria > Acinetobacter)
The steps and any description are KEGG's general ones. This genome's genes are matched to them by orthology.
Class: Metabolism > Xenobiotics biodegradation and metabolism

Reactions
- Adipyl-CoA => 5-Carboxy-2-pentenoyl-CoA. Adipyl-CoA + FAD <=> 5-Carboxy-2-pentenoyl-CoA + FADH2 (R06943, EC 1.3.99.-). Catalysed by acyl-CoA dehydrogenase: AOY20_11420, AOY20_13470.
- 5-Carboxy-2-pentenoyl-CoA => (3S)-3-Hydroxyadipyl-CoA. 5-Carboxy-2-pentenoyl-CoA + H2O <=> (3S)-3-Hydroxyadipyl-CoA (R06942, EC 4.2.1.17). Catalysed by enoyl-CoA hydratase: AOY20_13465; 3-hydroxyacyl-CoA dehydrogenase / enoyl-CoA hydratase / 3-hydroxybutyryl-CoA epimerase / enoyl-CoA isomerase: fadB (AOY20_02660).
- (3S)-3-Hydroxyadipyl-CoA => 3-Oxoadipyl-CoA. (3S)-3-Hydroxyadipyl-CoA + NAD+ <=> 3-Oxoadipyl-CoA + NADH + H+ (R06941, EC 1.1.1.35). Catalysed by 3-hydroxyacyl-CoA dehydrogenase / enoyl-CoA hydratase / 3-hydroxybutyryl-CoA epimerase / enoyl-CoA isomerase: fadB.

Compounds on the reference map, across all species
Cyclohexanone; Cyclohexylamine; Cyclohexanol; 2-Hydroxycyclohexan-1-one; N-(6-Aminohexanoyl)-6-aminohexanoate; epsilon-Caprolactone; 3-Oxoadipyl-CoA; 6-Aminohexanoate; Cyclohexylsulfamate; 6-Hydroxyhexan-6-olide; trans-1,2-Cyclohexanediol; 1,8-Diazacyclotetradecane-2,9-dione; Adipate semialdehyde; 6-Hydroxyhexanoic acid; Adipate; Cyclohexane-1,2-dione; epsilon-Caprolactam; Cyclohexane; N-Cyclohexylformamide; Cyclohexyl isocyanide; cis-1,2-Cyclohexanediol; Adipyl-CoA; 5-Carboxy-2-pentenoyl-CoA; (3S)-3-Hydroxyadipyl-CoA; [N-(6-Aminohexanoyl)]n; 6-Aminohexanoate cyclic oligomer

Related pathways
- Benzoate degradation
